One subsystem of EMBL GEMs Micromonospora yangpuensis DSM 45577, a genome-scale metabolic model of Micromonospora yangpuensis DSM 45577: 3 reactions and 2 genes.
The model file names no subsystems; reactions are grouped by the subsystem or pathway that their identifiers have in BiGG, VMH, KEGG or MetaCyc, so a group may be only a fragment of its pathway.

1. Ribitol transport in via proton symporter
   H+ [extracellular space] + Ribitol [extracellular space] => H+ [cytosol] + Ribitol [cytosol]

2. Ribitol dehydrogenase, EC 1.1.1.56
   NAD+ + Ribitol <=> H+ + NADH + D-Ribulose  (cytosol)
   Genes: WP_091446597.1

3. RBK Dr, EC 2.7.1.16, 2.7.1.47
   ATP + D-Ribulose => ADP + H+ + D-Ribulose 5-phosphate  (cytosol)
   Genes: WP_091437837.1

Subsystem: Pentose and glucuronate interconversions